# lidocaine pharmacodynamics pathway

Organism: Mus musculus
Source: Rat Genome Database Pathway Ontology annotations
Evidence codes: ISO sequence orthology

The pathway of lidocaine-target interaction and of the biochemical or physiological responses to drug. Lidocaine is an important class 1b antiarrhythmic drug also used as a local anesthetic. Genetic variations can cause differences in the response of the organism to the drug.

Genes annotated directly: ISO from SMPDB (80):
- Abcc8 (ATP-binding cassette, sub-family C member 8)
- Abcc9 (ATP-binding cassette, sub-family C member 9)
- Adra1a (adrenergic receptor, alpha 1a)
- Adrb1 (adrenergic receptor, beta 1)
- Agtr1a (angiotensin II receptor, type 1a)
- Alg10 (ALG10 alpha-1,2-glucosyltransferase)
- Atp1a1 (ATPase, Na+/K+ transporting, alpha 1 polypeptide)
- Atp1a2 (ATPase, Na+/K+ transporting, alpha 2 polypeptide)
- Atp1a3 (ATPase, Na+/K+ transporting, alpha 3 polypeptide)
- Atp1a4 (ATPase, Na+/K+ transporting, alpha 4 polypeptide)
- Atp1b1 (ATPase, Na+/K+ transporting, beta 1 polypeptide)
- Atp1b2 (ATPase, Na+/K+ transporting, beta 2 polypeptide)
- Atp1b3 (ATPase, Na+/K+ transporting, beta 3 polypeptide)
- Atp1b4 (ATPase Na+/K+ transporting, beta 4 polypeptide)
- Atp2a2 (ATPase, Ca++ transporting, cardiac muscle, slow twitch 2)
- Cacna1a (calcium channel, voltage-dependent, P/Q type, alpha 1A subunit)
- Cacna1c (calcium channel, voltage-dependent, L type, alpha 1C subunit)
- Cacna1g (calcium channel, voltage-dependent, T type, alpha 1G subunit)
- Cacna1h (calcium channel, voltage-dependent, T type, alpha 1H subunit)
- Cacna2d2 (calcium channel, voltage-dependent, alpha 2/delta subunit 2)
- Cacnb1 (calcium channel, voltage-dependent, beta 1 subunit)
- Calm1 (calmodulin 1)
- Chrm2 (cholinergic receptor, muscarinic 2, cardiac)
- Chrna4 (cholinergic receptor, nicotinic, alpha polypeptide 4)
- Chrnb2 (cholinergic receptor nicotinic beta 2 subunit)
- Cyp1a2 (cytochrome P450, family 1, subfamily a, polypeptide 2)
- Cyp3a11 (cytochrome P450, family 3, subfamily a, polypeptide 11)
- Dlg1 (discs large MAGUK scaffold protein 1)
- Drd1 (dopamine receptor D1)
- Fxyd2 (FXYD domain-containing ion transport regulator 2)
- Grin1 (glutamate receptor, ionotropic, NMDA1 (zeta 1))
- Grin2a (glutamate receptor, ionotropic, NMDA2A (epsilon 1))
- Grin3a (glutamate receptor ionotropic, NMDA3A)
- Hcn4 (hyperpolarization-activated, cyclic nucleotide-gated K+ 4)
- Htr1a (5-hydroxytryptamine (serotonin) receptor 1A)
- Itpr1 (inositol 1,4,5-trisphosphate receptor 1)
- Kcna5 (potassium voltage-gated channel, shaker-related subfamily, member 5)
- Kcnd2 (potassium voltage-gated channel, Shal-related family, member 2)
- Kcnd3 (potassium voltage-gated channel, Shal-related family, member 3)
- Kcne1 (potassium voltage-gated channel, Isk-related subfamily, member 1)
- Kcne2 (potassium voltage-gated channel, Isk-related subfamily, gene 2)
- Kcnh2 (potassium voltage-gated channel, subfamily H (eag-related), member 2)
- Kcnip2 (Kv channel-interacting protein 2)
- Kcnj11 (potassium inwardly rectifying channel, subfamily J, member 11)
- Kcnj2 (potassium inwardly-rectifying channel, subfamily J, member 2)
- Kcnj3 (potassium inwardly-rectifying channel, subfamily J, member 3)
- Kcnj4 (potassium inwardly-rectifying channel, subfamily J, member 4)
- Kcnj5 (potassium inwardly-rectifying channel, subfamily J, member 5)
- Kcnj8 (potassium inwardly-rectifying channel, subfamily J, member 8)
- Kcnk1 (potassium channel, subfamily K, member 1)
- Kcnq1 (potassium voltage-gated channel, subfamily Q, member 1)
- Mylk (myosin, light polypeptide kinase)
- Oprm1 (opioid receptor, mu 1)
- Pcsk2 (proprotein convertase subtilisin/kexin type 2)
- Plcb1 (phospholipase C, beta 1)
- Pln (phospholamban)
- Pomc (pro-opiomelanocortin-alpha)
- Prkaca (protein kinase, cAMP dependent, catalytic, alpha)
- Prkar1a (protein kinase, cAMP dependent regulatory, type I, alpha)
- Ryr2 (ryanodine receptor 2, cardiac)
- Scn10a (sodium channel, voltage-gated, type X, alpha)
- Scn1b (sodium channel, voltage-gated, type I, beta)
- Scn5a (sodium channel, voltage-gated, type V, alpha)
- Slc6a2 (solute carrier family 6 (neurotransmitter transporter, noradrenalin), member 2)
- Slc6a3 (solute carrier family 6 (neurotransmitter transporter, dopamine), member 3)
- Slc6a4 (solute carrier family 6 (neurotransmitter transporter, serotonin), member 4)
- Slc8a1 (solute carrier family 8 (sodium/calcium exchanger), member 1)
- Snta1 (syntrophin, acidic 1)
- Sntb1 (syntrophin, basic 1)
- Sntb2 (syntrophin, basic 2)
- Tnnc1 (troponin C, cardiac/slow skeletal)
- Tnnc2 (troponin C2, fast)
- Tnni1 (troponin I, skeletal, slow 1)
- Tnni2 (troponin I, skeletal, fast 2)
- Tnni3 (troponin I, cardiac 3)
- Tnnt1 (troponin T1, skeletal, slow)
- Tnnt2 (troponin T2, cardiac)
- Tnnt3 (troponin T3, skeletal, fast)
- Tpm1 (tropomyosin 1, alpha)
- Tpm2 (tropomyosin 2, beta)

Identifier: PW:0002538
Parent terms: is a lidocaine drug pathway
